Organism: Eragrostis tef
Source: PlantRegMap
Method: promoter motif matches that lie in conserved elements or pass the FunTFBS conservation filter

Targets with a functional binding site (FunTFBS) (54):
snap_masked-scaffold765-abinit-gene-1.3, maker-scaffold1669-snap-gene-1.33, maker-scaffold5315-snap-gene-1.26, maker-scaffold15510-snap-gene-0.11, maker-scaffold358-augustus-gene-1.14, maker-scaffold3732-snap-gene-1.14, maker-scaffold11886-augustus-gene-0.11, snap_masked-scaffold17827-abinit-gene-0.2, maker-scaffold781-augustus-gene-4.37, maker-scaffold6631-augustus-gene-0.30, maker-scaffold4739-snap-gene-0.33, snap_masked-scaffold116-abinit-gene-1.12, maker-scaffold5668-snap-gene-0.38, maker-scaffold1004-snap-gene-0.44, maker-scaffold5995-snap-gene-1.44, maker-scaffold7614-snap-gene-0.18, maker-scaffold9223-augustus-gene-0.21, maker-scaffold206-snap-gene-0.27, maker-scaffold12262-snap-gene-0.6, maker-scaffold1590-snap-gene-0.30, maker-scaffold4740-augustus-gene-0.21, maker-scaffold509-augustus-gene-0.36, snap_masked-scaffold2368-abinit-gene-0.18, snap_masked-scaffold3223-abinit-gene-2.32, augustus_masked-scaffold1444-abinit-gene-0.1,
maker-scaffold1034-augustus-gene-0.36, maker-scaffold2481-augustus-gene-1.15, maker-scaffold710-augustus-gene-0.28, maker-scaffold2670-snap-gene-1.29, maker-scaffold3078-augustus-gene-3.49, maker-scaffold3908-augustus-gene-1.36, maker-scaffold610-snap-gene-1.49, maker-scaffold3248-augustus-gene-0.30, maker-scaffold3099-augustus-gene-1.30, maker-scaffold979-snap-gene-0.48, snap_masked-scaffold1023-abinit-gene-1.11, maker-scaffold1282-augustus-gene-1.36, maker-scaffold5118-augustus-gene-1.25, maker-scaffold140-augustus-gene-0.29, snap_masked-scaffold5965-abinit-gene-0.10, maker-scaffold4341-augustus-gene-0.15, maker-scaffold1403-augustus-gene-0.10, maker-scaffold2368-snap-gene-0.44, maker-scaffold1979-augustus-gene-0.27, maker-scaffold8623-snap-gene-0.61, augustus_masked-scaffold3005-abinit-gene-0.0, maker-scaffold7128-snap-gene-1.28, snap_masked-scaffold3494-abinit-gene-0.9, maker-scaffold7415-snap-gene-1.14, snap_masked-scaffold1142-abinit-gene-1.20,
snap_masked-scaffold4959-abinit-gene-2.21, maker-scaffold2615-snap-gene-1.38, maker-scaffold11317-augustus-gene-0.11, augustus_masked-scaffold3714-abinit-gene-0.6

Targets with a motif in a conserved element (285):
maker-scaffold1860-snap-gene-0.37 maker-scaffold4646-augustus-gene-0.23 maker-scaffold9823-augustus-gene-0.14 maker-scaffold3880-augustus-gene-0.28 snap_masked-scaffold3121-abinit-gene-0.2 augustus_masked-scaffold5428-abinit-gene-0.3 maker-scaffold3911-snap-gene-0.28 maker-scaffold4636-snap-gene-0.29 augustus_masked-scaffold2244-abinit-gene-4.6 maker-scaffold1240-snap-gene-1.53 maker-scaffold9975-augustus-gene-0.49 maker-scaffold1407-augustus-gene-2.37 maker-scaffold21-snap-gene-2.48 augustus_masked-scaffold7801-abinit-gene-0.0 maker-scaffold36-snap-gene-0.42 maker-scaffold2714-snap-gene-0.47 augustus_masked-scaffold8751-abinit-gene-0.0 maker-scaffold1642-snap-gene-0.47 maker-scaffold599-augustus-gene-1.37 maker-scaffold11985-snap-gene-0.16 maker-scaffold9056-snap-gene-0.5 snap_masked-scaffold8817-abinit-gene-0.12 maker-scaffold1676-augustus-gene-1.34 snap_masked-scaffold9197-abinit-gene-0.25 maker-scaffold7058-augustus-gene-0.27
maker-scaffold4636-snap-gene-1.54 maker-scaffold3778-snap-gene-1.55 maker-scaffold762-snap-gene-2.46 maker-scaffold1155-augustus-gene-1.33 maker-scaffold1113-snap-gene-0.32 augustus_masked-scaffold2528-abinit-gene-0.4 maker-scaffold1834-snap-gene-1.5 maker-scaffold1850-snap-gene-2.25 maker-scaffold3788-augustus-gene-1.19 augustus_masked-scaffold2056-abinit-gene-0.7 maker-scaffold8741-snap-gene-0.22 maker-scaffold8077-augustus-gene-1.40 maker-scaffold377-augustus-gene-0.17 maker-scaffold5373-augustus-gene-1.34 maker-scaffold4231-augustus-gene-0.20 augustus_masked-scaffold5772-abinit-gene-0.2 snap_masked-scaffold3173-abinit-gene-0.23 snap_masked-scaffold1008-abinit-gene-1.12 augustus_masked-scaffold789-abinit-gene-1.7 maker-scaffold2164-snap-gene-0.22 maker-scaffold608-snap-gene-0.37 maker-scaffold103-augustus-gene-0.38 maker-scaffold2071-augustus-gene-2.29 maker-scaffold2893-snap-gene-1.39 maker-scaffold6986-augustus-gene-1.23
maker-scaffold127-snap-gene-0.20 snap_masked-scaffold5376-abinit-gene-0.27 augustus_masked-scaffold2536-abinit-gene-0.5 snap_masked-scaffold7402-abinit-gene-0.16 maker-scaffold6167-augustus-gene-1.23 maker-scaffold12697-snap-gene-0.21 maker-scaffold2906-augustus-gene-0.33 snap_masked-scaffold2894-abinit-gene-0.15 snap_masked-scaffold5600-abinit-gene-1.20 maker-scaffold722-augustus-gene-4.42 augustus_masked-scaffold6561-abinit-gene-0.0 augustus_masked-scaffold783-abinit-gene-2.3 snap_masked-scaffold3473-abinit-gene-0.15 maker-scaffold414-snap-gene-0.39 maker-scaffold1820-augustus-gene-1.33 augustus_masked-scaffold2871-abinit-gene-3.5 maker-scaffold5761-augustus-gene-1.15 augustus_masked-scaffold7351-abinit-gene-0.2 maker-scaffold3774-augustus-gene-2.39 snap_masked-scaffold159-abinit-gene-1.28 maker-scaffold5506-augustus-gene-0.37 augustus_masked-scaffold405-abinit-gene-0.0 snap_masked-scaffold15187-abinit-gene-0.5 snap_masked-scaffold7245-abinit-gene-0.24 maker-scaffold2049-snap-gene-0.26
maker-scaffold1452-snap-gene-0.44 snap_masked-scaffold4766-abinit-gene-0.32 snap_masked-scaffold3542-abinit-gene-0.8 maker-scaffold8972-augustus-gene-0.10 maker-scaffold7030-augustus-gene-0.35 maker-scaffold10847-snap-gene-0.17 augustus_masked-scaffold2528-abinit-gene-0.5 snap_masked-scaffold684-abinit-gene-1.8 maker-scaffold3095-augustus-gene-1.27 snap_masked-scaffold284-abinit-gene-1.8 augustus_masked-scaffold1973-abinit-gene-0.5 maker-scaffold13930-augustus-gene-0.6 maker-scaffold2906-augustus-gene-0.36 snap_masked-scaffold1929-abinit-gene-0.28 snap_masked-scaffold15154-abinit-gene-0.5 maker-scaffold13-snap-gene-1.19 snap_masked-scaffold1231-abinit-gene-0.13 maker-scaffold3958-snap-gene-4.35 maker-scaffold3275-snap-gene-0.43 augustus_masked-scaffold19442-abinit-gene-0.0 maker-scaffold3328-augustus-gene-0.26 maker-scaffold6672-augustus-gene-0.32 maker-scaffold106-snap-gene-1.38 maker-scaffold2497-augustus-gene-1.43 augustus_masked-scaffold5043-abinit-gene-0.4
maker-scaffold4662-snap-gene-1.43 augustus_masked-scaffold784-abinit-gene-0.2 maker-scaffold1527-augustus-gene-0.17 snap_masked-scaffold106-abinit-gene-2.9 maker-scaffold1064-augustus-gene-3.15 maker-scaffold214-augustus-gene-1.37 maker-scaffold4832-snap-gene-0.23 augustus_masked-scaffold620-abinit-gene-0.2 maker-scaffold8552-augustus-gene-0.19 maker-scaffold1996-snap-gene-1.48 maker-scaffold13803-augustus-gene-0.31 maker-scaffold1934-augustus-gene-1.53 maker-scaffold1405-augustus-gene-0.25 snap_masked-scaffold364-abinit-gene-2.30 maker-scaffold3330-augustus-gene-0.28 maker-scaffold19470-augustus-gene-0.5 maker-scaffold3083-snap-gene-0.36 maker-scaffold4524-snap-gene-1.32 maker-scaffold8601-snap-gene-1.11 maker-scaffold6444-augustus-gene-0.15 snap_masked-scaffold1782-abinit-gene-0.8 maker-scaffold2547-augustus-gene-0.26 snap_masked-scaffold1977-abinit-gene-0.7 maker-scaffold5850-snap-gene-0.12 maker-scaffold2025-snap-gene-0.34
maker-scaffold5667-snap-gene-0.37 maker-scaffold6469-snap-gene-0.39 maker-scaffold13343-snap-gene-0.9 maker-scaffold10960-augustus-gene-2.25 maker-scaffold610-augustus-gene-1.45 maker-scaffold3216-snap-gene-0.40 maker-scaffold3598-augustus-gene-0.32 maker-scaffold380-augustus-gene-0.32 augustus_masked-scaffold5645-abinit-gene-0.3 maker-scaffold7591-snap-gene-1.43 maker-scaffold5509-augustus-gene-0.13 maker-scaffold231-augustus-gene-1.34 snap_masked-scaffold1672-abinit-gene-1.15 snap_masked-scaffold3380-abinit-gene-0.16 maker-scaffold4608-snap-gene-1.47 maker-scaffold1301-augustus-gene-0.40 maker-scaffold968-augustus-gene-0.27 maker-scaffold7615-augustus-gene-0.12 maker-scaffold1389-augustus-gene-0.41 maker-scaffold10560-augustus-gene-0.33 maker-scaffold4489-snap-gene-0.33 maker-scaffold1733-augustus-gene-0.20 maker-scaffold5489-snap-gene-0.30 maker-scaffold610-snap-gene-0.48 snap_masked-scaffold3119-abinit-gene-0.23
maker-scaffold830-snap-gene-1.15 augustus_masked-scaffold1013-abinit-gene-0.10 augustus_masked-scaffold5150-abinit-gene-0.1 maker-scaffold1543-snap-gene-0.50 maker-scaffold8096-snap-gene-0.55 augustus_masked-scaffold9092-abinit-gene-0.1 augustus_masked-scaffold13425-abinit-gene-0.2 maker-scaffold2307-augustus-gene-0.29 maker-scaffold5186-snap-gene-0.29 maker-scaffold16840-snap-gene-0.7 maker-scaffold48-augustus-gene-4.20 snap_masked-scaffold2644-abinit-gene-0.12 snap_masked-scaffold21225-abinit-gene-0.5 augustus_masked-scaffold9310-abinit-gene-0.9 maker-scaffold2071-augustus-gene-2.33 maker-scaffold8873-augustus-gene-0.37 maker-scaffold130-snap-gene-1.21 maker-scaffold4696-augustus-gene-2.28 maker-scaffold3890-snap-gene-0.24 maker-scaffold16893-augustus-gene-0.7 augustus_masked-scaffold2287-abinit-gene-0.3 snap_masked-scaffold12892-abinit-gene-0.24 snap_masked-scaffold14541-abinit-gene-0.3 maker-scaffold1281-snap-gene-3.42 maker-scaffold1137-snap-gene-1.30
maker-scaffold3142-augustus-gene-0.18 maker-scaffold36-augustus-gene-1.25 maker-scaffold8330-augustus-gene-0.5 augustus_masked-scaffold5434-abinit-gene-0.6 maker-scaffold1728-augustus-gene-0.41 maker-scaffold164-snap-gene-0.19 augustus_masked-scaffold3102-abinit-gene-0.8 maker-scaffold1346-augustus-gene-3.33 maker-scaffold6241-snap-gene-0.31 maker-scaffold4878-augustus-gene-0.11 maker-scaffold17668-snap-gene-0.4 maker-scaffold1147-snap-gene-1.21 maker-scaffold2756-snap-gene-0.58 maker-scaffold6517-snap-gene-0.40 snap_masked-scaffold4627-abinit-gene-1.14 augustus_masked-scaffold756-abinit-gene-0.9 maker-scaffold2810-snap-gene-0.25 maker-scaffold958-augustus-gene-0.37 snap_masked-scaffold9738-abinit-gene-0.16 maker-scaffold411-augustus-gene-0.19 maker-scaffold3674-snap-gene-0.37 augustus_masked-scaffold3290-abinit-gene-0.3 snap_masked-scaffold6306-abinit-gene-0.13 augustus_masked-scaffold5233-abinit-gene-1.0 snap_masked-scaffold2117-abinit-gene-0.9
maker-scaffold4788-augustus-gene-0.26 snap_masked-scaffold5841-abinit-gene-1.20 augustus_masked-scaffold1889-abinit-gene-1.7 snap_masked-scaffold5635-abinit-gene-1.6 maker-scaffold101-augustus-gene-0.22 augustus_masked-scaffold112-abinit-gene-0.0 maker-scaffold768-augustus-gene-1.20 augustus_masked-scaffold5042-abinit-gene-0.12 maker-scaffold12892-snap-gene-0.47 maker-scaffold7932-augustus-gene-0.24 snap_masked-scaffold5472-abinit-gene-1.5 maker-scaffold6619-augustus-gene-0.10 maker-scaffold4655-augustus-gene-1.23 maker-scaffold239-snap-gene-0.28 maker-scaffold30-snap-gene-0.32 maker-scaffold2244-augustus-gene-4.43 maker-scaffold2926-snap-gene-0.53 snap_masked-scaffold5246-abinit-gene-1.3 maker-scaffold1834-snap-gene-0.57 maker-scaffold5557-augustus-gene-0.29 snap_masked-scaffold4685-abinit-gene-1.8 maker-scaffold3108-snap-gene-0.43 maker-scaffold1825-snap-gene-1.28 maker-scaffold5049-augustus-gene-1.15 maker-scaffold2885-augustus-gene-0.20
maker-scaffold360-snap-gene-0.23 maker-scaffold1934-augustus-gene-1.48 maker-scaffold1300-snap-gene-1.54 maker-scaffold10236-snap-gene-1.13 maker-scaffold1713-augustus-gene-0.15 maker-scaffold4636-augustus-gene-1.48 maker-scaffold722-augustus-gene-0.32 maker-scaffold7182-snap-gene-0.15 maker-scaffold389-augustus-gene-2.40 maker-scaffold7545-augustus-gene-0.35 maker-scaffold20904-augustus-gene-0.2 maker-scaffold1366-snap-gene-0.33 maker-scaffold2360-augustus-gene-2.48 maker-scaffold16850-augustus-gene-0.21 maker-scaffold2730-snap-gene-0.37 snap_masked-scaffold3283-abinit-gene-0.37 snap_masked-scaffold2349-abinit-gene-0.10 maker-scaffold3737-augustus-gene-0.24 snap_masked-scaffold4569-abinit-gene-1.7 maker-scaffold1042-augustus-gene-0.31 snap_masked-scaffold4806-abinit-gene-0.23 snap_masked-scaffold172-abinit-gene-0.23 maker-scaffold3795-snap-gene-0.36 maker-scaffold1621-snap-gene-0.39 maker-scaffold3306-augustus-gene-1.47
maker-scaffold4264-snap-gene-1.36 maker-scaffold5565-augustus-gene-0.32 maker-scaffold2528-snap-gene-1.45 augustus_masked-scaffold1636-abinit-gene-2.2 maker-scaffold5896-augustus-gene-1.12 maker-scaffold5306-augustus-gene-2.49 maker-scaffold933-snap-gene-0.38 maker-scaffold254-snap-gene-0.26 snap_masked-scaffold5374-abinit-gene-0.12 maker-scaffold11899-snap-gene-0.34 snap_masked-scaffold11414-abinit-gene-0.2 maker-scaffold8367-snap-gene-0.32 maker-scaffold4523-augustus-gene-0.34 snap_masked-scaffold5427-abinit-gene-0.4 maker-scaffold1915-snap-gene-1.54 maker-scaffold2910-augustus-gene-1.45 maker-scaffold2194-snap-gene-1.38 augustus_masked-scaffold763-abinit-gene-0.1 augustus_masked-scaffold762-abinit-gene-0.7 maker-scaffold21519-snap-gene-0.8 maker-scaffold10896-augustus-gene-0.32 maker-scaffold10022-augustus-gene-0.16 maker-scaffold954-snap-gene-0.56 snap_masked-scaffold727-abinit-gene-0.20 snap_masked-scaffold5435-abinit-gene-0.15
maker-scaffold2868-snap-gene-1.58 maker-scaffold10347-augustus-gene-1.19 snap_masked-scaffold21-abinit-gene-1.21 maker-scaffold1641-snap-gene-0.43 maker-scaffold7456-snap-gene-0.22 snap_masked-scaffold8127-abinit-gene-0.11 maker-scaffold8270-augustus-gene-0.34 maker-scaffold5856-snap-gene-0.60 maker-scaffold10022-augustus-gene-0.17 maker-scaffold2037-augustus-gene-3.24

Regulon: maker-scaffold387-snap-gene-0.44 targets
